Ergosterol biosynthesis in Sistotremastrum suecicum HHB10207 ss-3

Class: Steroid metabolism. Proteins placed by automatic annotation (unreviewed entries).

Other members. Genes: SISSUDRAFT_1056676 (A0A166J2Z1)
